Isopentenyl diphosphate biosynthesis via DXP pathway in Roseibium marinum

Class: Isoprenoid biosynthesis. Proteins placed by automatic annotation (unreviewed entries).

Sub-pathway: isopentenyl diphosphate from 1-deoxy-D-xylulose 5-phosphate
Step 1 of 6: 1-deoxy-D-xylulose-5-phosphate reductoisomerase (EC 1.1.1.267). Genes: dxr (CLV41_107202, A0A2S3UR32)
  2-C-methyl-D-erythritol 4-phosphate + NADP(+) = 1-deoxy-D-xylulose 5-phosphate + NADPH + H(+) [RHEA:13717]
Step 3 of 6: 4-(cytidine 5'-diphospho)-2-C-methyl-D-erythritol kinase (EC 2.7.1.148). Genes: ispE (CLV41_104254, A0A2S3UVI6)
  4-CDP-2-C-methyl-D-erythritol + ATP = 4-CDP-2-C-methyl-D-erythritol 2-phosphate + ADP + H(+) [RHEA:18437]
Step 4 of 6: 2-C-methyl-D-erythritol 2,4-cyclodiphosphate synthase (EC 4.6.1.12); 2-C-methyl-D-erythritol 4-phosphate cytidylyltransferase (EC 2.7.7.60). Genes: ispDF (CLV41_10796, A0A2S3UR68)
  4-CDP-2-C-methyl-D-erythritol 2-phosphate = 2-C-methyl-D-erythritol 2,4-cyclic diphosphate + CMP [RHEA:23864]
  2-C-methyl-D-erythritol 4-phosphate + CTP + H(+) = 4-CDP-2-C-methyl-D-erythritol + diphosphate [RHEA:13429]
Step 5 of 6: (E)-4-hydroxy-3-methylbut-2-enyl-diphosphate synthase (flavodoxin) (EC 1.17.7.3). Genes: ispG (CLV41_10230, A0A2S3UY40)
  (2E)-4-hydroxy-3-methylbut-2-enyl diphosphate + oxidized [flavodoxin] + H2O + 2 H(+) = 2-C-methyl-D-erythritol 2,4-cyclic diphosphate + reduced [flavodoxin] [RHEA:43604]
Step 6 of 6: 4-hydroxy-3-methylbut-2-enyl diphosphate reductase (EC 1.17.7.4). Genes: ispH (CLV41_1011190, A0A2S3V418)
  isopentenyl diphosphate + 2 oxidized [2Fe-2S]-[ferredoxin] + H2O = (2E)-4-hydroxy-3-methylbut-2-enyl diphosphate + 2 reduced [2Fe-2S]-[ferredoxin] + 2 H(+) [RHEA:24488]
  dimethylallyl diphosphate + 2 oxidized [2Fe-2S]-[ferredoxin] + H2O = (2E)-4-hydroxy-3-methylbut-2-enyl diphosphate + 2 reduced [2Fe-2S]-[ferredoxin] + 2 H(+) [RHEA:24825]
